MapMan bin: RNA biosynthesis > RNA polymerase III-dependent transcription > TFIIIe transcription factor complex > RPC34 component
Species: Ostreococcus lucimarinus
Database: MapMan bin assignment (Mercator4 X4, Ensembl Plants 39)
Identifier: 15.4.5.2
Parent bin: RNA biosynthesis > RNA polymerase III-dependent transcription > TFIIIe transcription factor complex

Genes assigned to this bin (1):
- OSTLU_42021 (predicted protein)
